Organism: Wenzhouxiangella marina. Proteins placed by automatic annotation (unreviewed entries).

Sub-pathway: N-formimidoyl-L-glutamate from L-histidine
Step 1 of 3: histidine ammonia-lyase (EC 4.3.1.3). Genes: WM2015_2111 (A0A0K0XXY8)
  L-histidine = trans-urocanate + NH4(+) [RHEA:21232]
Step 2 of 3: urocanate hydratase (EC 4.2.1.49). Genes: hutU (WM2015_2106, A0A0K0XXY3)
  4-imidazolone-5-propanoate = trans-urocanate + H2O [RHEA:13101]
Step 3 of 3: imidazolonepropionase (EC 3.5.2.7). Genes: hutI (WM2015_2112, A0A0K0XXW9)
  4-imidazolone-5-propanoate + H2O = N-formimidoyl-L-glutamate [RHEA:23660]

Pathway: L-histidine degradation into L-glutamate (amino-acid degradation) in Wenzhouxiangella marina.
